Organism: Glycine max
Source: MapMan bin assignment (MapMan store resource 533)

Genes assigned to this bin (2):
- LOC100780834 (quinolinate synthase, chloroplastic)
- LOC100809253 (quinolinate synthase, chloroplastic)

MapMan bin: Coenzyme metabolism > NAD/NADP biosynthesis > de-novo pathway > quinolinate synthase
Identifier: 7.9.1.2
Parent bin: Coenzyme metabolism > NAD/NADP biosynthesis > de-novo pathway
